A KEGG organism pathway
Organism: Sediminispirochaeta smaragdinae (Prokaryotes > Bacteria > Spirochaetota > Sediminispirochaeta)
Genes are placed on KEGG's reference pathway by orthology. The organism may not use every step.

## Reactions
* di-trans,poly-cis-Undecaprenyl diphosphate => di-trans,poly-cis-Undecaprenyl phosphate. di-trans,poly-cis-Undecaprenyl diphosphate + H2O <=> di-trans,poly-cis-Undecaprenyl phosphate + Orthophosphate (R05627, EC 3.6.1.27). Catalysed by undecaprenyl-diphosphatase: Spirs_3824.
* N-Acetyl-alpha-D-glucosaminyl-diphospho-ditrans,octacis-undecaprenol + UDP-N-acetyl-D-mannosamine => N-Acetyl-beta-D-mannosaminyl-(1->4)-N-acetyl-alpha-D-glucosaminyl-diphospho-ditrans,octacis-undecaprenol. UDP-N-acetyl-D-mannosamine + N-Acetyl-alpha-D-glucosaminyl-diphospho-ditrans,octacis-undecaprenol <=> N-Acetyl-beta-D-mannosaminyl-(1->4)-N-acetyl-alpha-D-glucosaminyl-diphospho-ditrans,octacis-undecaprenol + UDP (R06129, EC 2.4.1.187). Catalysed by N-acetylglucosaminyldiphosphoundecaprenol N-acetyl-beta-D-mannosaminyltransferase: Spirs_0150.

## Other genes on the map
* Spirs_1808: conserved hypothetical protein [K01005; EC 2.7.8.-]
* Spirs_2427: cell envelope-related transcriptional attenuator [K01005; EC 2.7.8.-]

The pathway described above: Teichoic acid biosynthesis - Sediminispirochaeta smaragdinae
KEGG pathway ssm00552
Class: Metabolism > Glycan biosynthesis and metabolism
